16bestgem Saccharina latissima FEMALE: (4Z,7Z,10Z,13Z,16Z)-docosa-4,7,10,13,16-pentaenoate biosynthesis II (4-desaturase)
Organism: Saccharina latissima
3 reactions and 7 genes.

1. RXN-16112
   (7Z,10Z,13Z,16Z)-3-oxodocosatetraenoyl-CoA + NADPH + H+ → (3R,7Z,10Z,13Z,16Z)-3-hydroxydocosatetraenoyl-CoA + NADP+  (cytosol)
   Genes: (S_latissima_F_contig578_13554_1 and S_latissima_F_contig578_13553_1) or (S_latissima_F_contig270_8432_1)

2. RXN-16113
   (3R,7Z,10Z,13Z,16Z)-3-hydroxydocosatetraenoyl-CoA → (2E,7Z,10Z,13Z,16Z)-docosapentaenoyl-CoA + H2O  (cytosol)
   Genes: (S_latissima_F_contig941_17160_1) or (S_latissima_F_contig26_8123_1)

3. RXN-16114
   (2E,7Z,10Z,13Z,16Z)-docosapentaenoyl-CoA + NADPH + H+ → adrenoyl-CoA + NADP+  (cytosol)
   Genes: (S_latissima_F_contig356_10393_1) or (S_latissima_F_contig2475_7755_1)